XMP biosynthesis via de novo pathway in Streptomyces swartbergensis

Class: Purine metabolism. Proteins placed by automatic annotation (unreviewed entries).

Sub-pathway: XMP from IMP
Step 1 of 1: IMP dehydrogenase (EC 1.1.1.205). Genes: guaB (CA983_12050, A0A243S7R3)
  IMP + NAD(+) + H2O = XMP + NADH + H(+) [RHEA:11708]
